# Various types of N-glycan biosynthesis - Oryx dammah (scimitar-horned oryx)
KEGG pathway oda00513
Organism: Oryx dammah (scimitar-horned oryx) (Eukaryotes > Animals > Mammals > Artiodactyla)
Projected from a reference pathway through KEGG orthologs, so not all of it need apply to this organism.
Class: Metabolism > Glycan biosynthesis and metabolism

Reactions
(Glc)3 (GlcNAc)2 (Man)9 (PP-Dol)1 + Protein asparagine => Dolichyl diphosphate + (Glc)3 (GlcNAc)2 (Man)9 (Asn)1. Protein asparagine + G00008 <=> Dolichyl diphosphate + G00009 (R05976, EC 2.4.99.18). Catalysed by dolichyl-diphosphooligosaccharide---protein glycosyltransferase subunit 4: OST4 (120851574), 120867997; dolichyl-diphosphooligosaccharide---protein glycosyltransferase: STT3B (120867874), STT3A (120874427); dolichyl-diphosphooligosaccharide---protein glycosyltransferase subunit 2 (ribophorin II): RPN2 (120868637); dolichyl-diphosphooligosaccharide---protein glycosyltransferase subunit DAD1/OST2: DAD1 (120853407); dolichyl-diphosphooligosaccharide---protein glycosyltransferase subunit DDOST/WBP1: DDOST (120855002); dolichyl-diphosphooligosaccharide---protein glycosyltransferase subunit MAGT1/TUSC3: TUSC3 (120865791), MAGT1 (120881939); oligosaccharyltransferase complex subunit OSTC: OSTC (120861738); transmembrane protein 258: TMEM258 (120874545); dolichyl-diphosphooligosaccharide--protein glycosyltransferase subunit KCP2: KRTCAP2 (120855752).
(GlcNAc)2 (Man)9 (Asn)1 => (GlcNAc)2 (Man)8 (Asn)1. H2O + G00011 <=> D-Mannose + G10694 (R06722, EC 3.2.1.209). Catalysed by endoplasmic reticulum Man9GlcNAc2 1,2-alpha-mannosidase: MAN1B1 (120852329).
(GlcNAc)2 (Man)8 (Asn)1 => (GlcNAc)2 (Man)5 (Asn)1. G10694 + 3 H2O <=> G00012 + 3 D-Mannose (R12479, EC 3.2.1.113). Catalysed by mannosyl-oligosaccharide alpha-1,2-mannosidase: MAN1C1 (120855042), MAN1A2 (120856010), MAN1A1 (120862437).
(GlcNAc)2 (Man)5 (Asn)1 => (GlcNAc)3 (Man)5 (Asn)1. UDP-N-acetyl-D-glucosamine + G00012 <=> UDP + G00013 (R05983, EC 2.4.1.101). Catalysed by alpha-1,3-mannosyl-glycoprotein beta-1,2-N-acetylglucosaminyltransferase: MGAT1 (120863823).
(GlcNAc)3 (Man)5 (Asn)1 => (GlcNAc)3 (Man)3 (Asn)1. G00013 + 2 H2O <=> G00014 + 2 alpha-D-Mannose (R05984, EC 3.2.1.114). Catalysed by alpha-mannosidase II: MAN2A1 (120863464), MAN2A2 (120875582).
(GlcNAc)3 (Man)3 (Asn)1 => (GlcNAc)4 (Man)3 (Asn)1. UDP-N-acetyl-D-glucosamine + G00014 <=> UDP + G00015 (R05985, EC 2.4.1.143). Catalysed by alpha-1,6-mannosyl-glycoprotein beta-1,2-N-acetylglucosaminyltransferase: MGAT2 (120853131).
(GlcNAc)4 (Man)3 (Asn)1 => Core fucose. GDP-L-fucose + G00015 <=> GDP + Core fucose (R05988, EC 2.4.1.68). Catalysed by glycoprotein 6-alpha-L-fucosyltransferase: FUT8 (120852817).
Core fucose => (Gal)2 (GlcNAc)4 (LFuc)1 (Man)3 (Asn)1. 2 UDP-D-galactose + Core fucose <=> 2 UDP + G00017 (R05989, EC 2.4.1.38). Catalysed by beta-1,4-galactosyltransferase 1: 120860345, 120866179; beta-1,4-galactosyltransferase 2: B4GALT2 (120856268); beta-1,4-galactosyltransferase 3: B4GALT3 (120855549).
(GlcNAc)3 (Man)3 (Asn)1 => (GlcNAc)3 (LFuc)1 (Man)3 (Asn)1. GDP-L-fucose + G00014 <=> GDP + G10770 (R09319, EC 2.4.1.68). Catalysed by glycoprotein 6-alpha-L-fucosyltransferase: FUT8.
(Gal)1 (GlcNAc)3 (LFuc)1 (Man)3 (Asn)1 => (Gal)1 (GlcNAc)2 (LFuc)1 (Man)3 (Asn)1. G13057 + H2O <=> N-Acetyl-D-glucosamine + G13058 (R09323, EC 3.2.1.52). Catalysed by hexosaminidase: HEXD (120866901).
UDP-N-acetyl-D-glucosamine + N-Acetyl-D-glucosaminyldiphosphodolichol <=> UDP + N,N'-Chitobiosyldiphosphodolichol (R05970, EC 2.4.1.141). Catalysed by beta-1,4-N-acetylglucosaminyltransferase: 120881399; beta-1,4-N-acetylglucosaminyltransferase: ALG14 (120856836).
GDP-D-mannose + N,N'-Chitobiosyldiphosphodolichol <=> GDP + G00003 (R05972, EC 2.4.1.142). Catalysed by beta-1,4-mannosyltransferase: ALG1 (120874726).
GDP-D-mannose + G00003 <=> GDP + G00004 (R05973, EC 2.4.1.132). Catalysed by alpha-1,3/alpha-1,6-mannosyltransferase: ALG2 (120862795).
UDP-N-acetyl-D-glucosamine + G00015 <=> UDP + G00020 (R05987, EC 2.4.1.145). Catalysed by alpha-1,3-mannosylglycoprotein beta-1,4-N-acetylglucosaminyltransferase A/B: 120855877, MGAT4B (120864355), MGAT4D (120871633), MGAT4A (120883571).
G00005 + GDP-D-mannose <=> G10526 + GDP (R06127, EC 2.4.1.131). Catalysed by alpha-1,2-mannosyltransferase: ALG11 (120883080).
G10526 + GDP-D-mannose <=> G00006 + GDP (R06128, EC 2.4.1.131). Catalysed by alpha-1,2-mannosyltransferase: ALG11.
GDP-D-mannose + G00004 <=> GDP + G00005 (R06238, EC 2.4.1.257). Catalysed by alpha-1,3/alpha-1,6-mannosyltransferase: ALG2.
Dolichyl phosphate D-mannose + G00006 <=> Dolichyl phosphate + G10595 (R06258, EC 2.4.1.258). Catalysed by alpha-1,3-mannosyltransferase: ALG3 (120871977).
Dolichyl phosphate D-mannose + G10596 <=> Dolichyl phosphate + G10597 (R06260, EC 2.4.1.260). Catalysed by alpha-1,6-mannosyltransferase: ALG12 (120857818).
Dolichyl phosphate D-mannose + G10597 <=> Dolichyl phosphate + G00007 (R06261, EC 2.4.1.261). Catalysed by alpha-1,2-mannosyltransferase: ALG9 (120876231).

Interactions and regulation (reference wiring, genes placed by orthology)
MAN1B1 is linked to MAN1C1/MAN1A2/MAN1A1 (relation type not given).
MAN1C1/MAN1A2/MAN1A1 is linked to MGAT1 (relation type not given).
MGAT1 is linked to MAN2A1/MAN2A2 (relation type not given).
MAN2A1/MAN2A2 is linked to MGAT2 (relation type not given).

Other genes on the map
ST3GAL3 (120856275): N-acetyllactosaminide alpha-2,3-sialyltransferase (sialyltransferase 6) [K00781; EC 2.4.3.6]
B4GALNT3 (120857852): beta-1,4-N-acetylgalactosaminyltransferase 3 [K09656; EC 2.4.1.244]
B4GALNT4 (120874219): beta-1,4-N-acetylgalactosaminyltransferase 4 [K09657; EC 2.4.1.244]
CHST8 (120872639): carbohydrate 4-sulfotransferase 8 [K09672; EC 2.8.2.-]
CHST9 (120881163): carbohydrate 4-sulfotransferase 9 [K09673; EC 2.8.2.-]
HEXA (120853507): beta-hexosaminidase subunit alpha [K12373; EC 3.2.1.52]
120860852: beta-hexosaminidase subunit alpha isoform X1 [K12373; EC 3.2.1.52]
HEXB (120879649): beta-hexosaminidase subunit beta isoform X1 [K12373; EC 3.2.1.52]
120855467: alpha-1,3-mannosylglycoprotein beta-1,4-N-acetylglucosaminyltransferase C [K13748; EC 2.4.1.201, 2.4.1.145]
MGAT4C (120858418): alpha-1,3-mannosylglycoprotein beta-1,4-N-acetylglucosaminyltransferase C [K13748; EC 2.4.1.201, 2.4.1.145]

Modules complete in this genome
N-glycosylation by oligosaccharyltransferase (M00072)
